A KEGG organism pathway
Organism: Blastomyces gilchristii (Eukaryotes > Fungi > Ascomycetes > Eurotiomycetes)
Genes are placed on KEGG's reference pathway by orthology. The organism may not use every step.

Reaction sequence 1
1) Sulfate <=> Adenylyl sulfate. ATP + Sulfate <=> Diphosphate + Adenylyl sulfate (R00529, EC 2.7.7.4). Catalysed by sulfate adenylyltransferase: BDBG_06702.
2) Adenylyl sulfate => 3'-Phosphoadenylyl sulfate. ATP + Adenylyl sulfate <=> ADP + 3'-Phosphoadenylyl sulfate (R00509, EC 2.7.1.25). Catalysed by adenylylsulfate kinase: BDBG_00229.
3) 3'-Phosphoadenylyl sulfate => Sulfite. Thioredoxin + 3'-Phosphoadenylyl sulfate <=> Thioredoxin disulfide + Sulfite + Adenosine 3',5'-bisphosphate (R02021, EC 1.8.4.8). Catalysed by phosphoadenosine phosphosulfate reductase: BDBG_06708.
4) Sulfite <=> Hydrogen sulfide. Hydrogen sulfide + 3 NADP+ + 3 H2O <=> Sulfite + 3 NADPH + 3 H+ (R00858, EC 1.8.1.2). Catalysed by sulfite reductase (NADPH) flavoprotein alpha-component: BDBG_02043; sulfite reductase (NADPH) hemoprotein beta-component: BDBG_06491.

Further reactions
  O-Acetyl-L-serine + Hydrogen sulfide => L-Cysteine. O-Acetyl-L-serine + Hydrogen sulfide <=> L-Cysteine + Acetate (R00897, EC 2.5.1.47). Catalysed by cysteine synthase: BDBG_01536, BDBG_04209; O-acetylhomoserine/O-acetylserine sulfhydrylase: BDBG_05823.
  Sulfate <=> Adenylyl sulfate. ADP + Sulfate <=> Orthophosphate + Adenylyl sulfate (R00530, EC 2.7.7.5). Catalysed by sulfate adenylyltransferase (ADP) / ATP adenylyltransferase: BDBG_04289.
  3'-Phosphoadenylyl sulfate => Adenylyl sulfate. 3'-Phosphoadenylyl sulfate + H2O <=> Adenylyl sulfate + Orthophosphate (R00508, EC 3.1.3.7). Catalysed by 3'(2'), 5'-bisphosphate nucleotidase: BDBG_02039.
  Sulfite => Sulfate. Sulfite + Oxygen + H2O <=> Sulfate + Hydrogen peroxide (R00533, EC 1.8.3.1). Catalysed by sulfite oxidase: BDBG_01539.
  O-Succinyl-L-homoserine + Hydrogen sulfide => Succinate + L-Homocysteine. O-Succinyl-L-homoserine + Hydrogen sulfide <=> L-Homocysteine + Succinate (R01288, EC 2.5.1.48). Catalysed by cystathionine gamma-synthase: BDBG_05073.
  Thiosulfate => Sulfite. Thiosulfate + Cyanide ion <=> Sulfite + Thiocyanate (R01931, EC 2.8.1.1). Catalysed by thiosulfate/3-mercaptopyruvate sulfurtransferase: BDBG_08757.
  L-Homoserine => O-Succinyl-L-homoserine. Succinyl-CoA + L-Homoserine <=> CoA + O-Succinyl-L-homoserine (R01777, EC 2.3.1.46). Catalysed by homoserine O-acetyltransferase/O-succinyltransferase: BDBG_03953.

Name of this pathway: Sulfur metabolism - Blastomyces gilchristii
KEGG pathway bgh00920
Class: Metabolism > Energy metabolism

Modules complete in this genome
  Assimilatory sulfate reduction, sulfate => H2S (M00176)
